Biotin metabolism - Intestinibaculum porci
KEGG pathway ebm00780
Organism: Intestinibaculum porci (Prokaryotes > Bacteria > other Bacillota > Intestinibaculum)
Projected from a reference pathway through KEGG orthologs, so not all of it need apply to this organism.
Only part of this genome's gene assignments is listed here.
Class: Metabolism > Metabolism of cofactors and vitamins

Biotin (vitamin H or vitamin B7) is the essential cofactor of biotin-dependent carboxylases, such as pyruvate carboxylase and acetyl-CoA carboxylase. Mammals cannot synthesize biotin, while in bacteria, fungi, and plants it is synthesized from pimelate thioester through different pathways. In E. coli and many organisms, pimelate thioester is derived from malonyl-ACP. The pathway starts with the methylation to malonyl-ACP methyl ester, followed by the fatty acid chain elongation cycle to form pimeloyl-ACP methyl ester, which is then demethylated to form pimeloyl-ACP. Pimeloyl-ACP is converted to biotin through the final four steps in the biotin bicyclic ring assembly, which are conserved among biotin-producing organisms. In B. subtilis, biotin is derived from pimeloyl-ACP formed by oxidative cleavage of long-chain acyl-ACPs. Some bacteria synthesize biotin from pimeloyl-CoA derived from pimelate. Biotin is covalently attached to biotin-dependent carboxylase by biotin protein ligase, also known as holocarboxylase synthase in mammals, to form an active holocarboxylase. After degradation of the biotinylated carboxylase into biocytin, it is further degraded by biotinidase to release free biotin, which is recycled in holocarboxylase synthesis. Biotin is catabolized by beta-oxidation of the valeric acid side chain or oxidation of sulfur in the heterocyclic ring.

## Pimeloyl-ACP biosynthesis, BioC-BioH pathway, malonyl-ACP => pimeloyl-ACP (module M00572, partly present)
1. Malonyl-[acyl-carrier protein] => Malonyl-[acp] methyl ester. Reaction R09543.
2. Malonyl-[acp] methyl ester => 3-Ketoglutaryl-[acp] methyl ester. Malonyl-[acp] methyl ester + Malonyl-[acyl-carrier protein] <=> 3-Ketoglutaryl-[acp] methyl ester + CO2 + Acyl-carrier protein (R10115, EC 2.3.1.179). Catalysed by 3-oxoacyl-[acyl-carrier-protein] synthase II: fabF (SG0102_01540).
3. 3-Ketoglutaryl-[acp] methyl ester => 3-Hydroxyglutaryl-[acp] methyl ester. 3-Ketoglutaryl-[acp] methyl ester + NADPH + H+ <=> 3-Hydroxyglutaryl-[acp] methyl ester + NADP+ (R10116, EC 1.1.1.100). Catalysed by 3-oxoacyl-[acyl-carrier protein] reductase: fabG_1 (SG0102_01530), fabG_2 (SG0102_02320).
4. 3-Hydroxyglutaryl-[acp] methyl ester => Enoylglutaryl-[acp] methyl ester. 3-Hydroxyglutaryl-[acp] methyl ester <=> Enoylglutaryl-[acp] methyl ester + H2O (R10117, EC 4.2.1.59). Catalysed by 3-hydroxyacyl-[acyl-carrier-protein] dehydratase: fabZ (SG0102_01550).
5. Enoylglutaryl-[acp] methyl ester => Glutaryl-[acp] methyl ester. Reaction R10118.
6. Glutaryl-[acp] methyl ester => 3-Ketopimeloyl-[acp] methyl ester. Glutaryl-[acp] methyl ester + Malonyl-[acyl-carrier protein] <=> 3-Ketopimeloyl-[acp] methyl ester + CO2 + Acyl-carrier protein (R10119, EC 2.3.1.179). Catalysed by 3-oxoacyl-[acyl-carrier-protein] synthase II: fabF.
7. 3-Ketopimeloyl-[acp] methyl ester => 3-Hydroxypimeloyl-[acp] methyl ester. 3-Ketopimeloyl-[acp] methyl ester + NADPH + H+ <=> 3-Hydroxypimeloyl-[acp] methyl ester + NADP+ (R10120, EC 1.1.1.100). Catalysed by 3-oxoacyl-[acyl-carrier protein] reductase: fabG_1, fabG_2.
8. 3-Hydroxypimeloyl-[acp] methyl ester => Enoylpimeloyl-[acp] methyl ester. 3-Hydroxypimeloyl-[acp] methyl ester <=> Enoylpimeloyl-[acp] methyl ester + H2O (R10121, EC 4.2.1.59). Catalysed by 3-hydroxyacyl-[acyl-carrier-protein] dehydratase: fabZ.
9. Enoylpimeloyl-[acp] methyl ester => Pimeloyl-[acyl-carrier protein] methyl ester. Reaction R10122.
10. Pimeloyl-[acyl-carrier protein] methyl ester => Pimeloyl-[acyl-carrier protein]. Reaction R09725.

## Further reactions
  Dethiobiotin => Biotin. Dethiobiotin + Sulfur donor + 2 S-Adenosyl-L-methionine + 2 e- + 2 H+ <=> Biotin + 2 L-Methionine + 2 5'-Deoxyadenosine (R01078, EC 2.8.1.6). Catalysed by biotin synthase: bioB (SG0102_13140).
  Biotin => Biotinyl-5'-AMP. ATP + Biotin <=> Diphosphate + Biotinyl-5'-AMP (R01074, EC 6.3.4.15). Catalysed by BirA family transcriptional regulator, biotin operon repressor / biotin---[acetyl-CoA-carboxylase] ligase: SG0102_01560.
  Biotinyl-5'-AMP => Holo-[carboxylase]. Biotinyl-5'-AMP + Apo-[carboxylase] <=> AMP + Holo-[carboxylase] (R05145, EC 6.3.4.15). Catalysed by BirA family transcriptional regulator, biotin operon repressor / biotin---[acetyl-CoA-carboxylase] ligase: SG0102_01560.
